Pathway: Ubiquinone and other terpenoid-quinone biosynthesis - Isoptericola halotolerans
KEGG pathway iha00130
Organism: Isoptericola halotolerans (Prokaryotes > Bacteria > Actinomycetota > Isoptericola)
The steps and any description are KEGG's general ones. This genome's genes are matched to them by orthology.
Only part of this genome's gene assignments is listed here.
Class: Metabolism > Metabolism of cofactors and vitamins

Reactions:
Isochorismate => 2-Succinyl-5-enolpyruvyl-6-hydroxy-3-cyclohexene-1-carboxylate. Isochorismate + 2-Oxoglutarate <=> 2-Succinyl-5-enolpyruvyl-6-hydroxy-3-cyclohexene-1-carboxylate + CO2 (R08165, EC 2.2.1.9). Catalysed by 2-succinyl-5-enolpyruvyl-6-hydroxy-3-cyclohexene-1-carboxylate synthase: menD (UQW22_01395).
2-Succinylbenzoate => 2-Succinylbenzoyl-CoA. ATP + 2-Succinylbenzoate + CoA <=> AMP + Diphosphate + 2-Succinylbenzoyl-CoA (R04030, EC 6.2.1.26). Catalysed by o-succinylbenzoate---CoA ligase: UQW22_01425.
2-Succinylbenzoyl-CoA <=> 1,4-Dihydroxy-2-naphthoyl-CoA. 2-Succinylbenzoyl-CoA <=> 1,4-Dihydroxy-2-naphthoyl-CoA + H2O (R07263, EC 4.1.3.36). Catalysed by naphthoate synthase: UQW22_01415.
